Organism: Dechloromonas denitrificans. Proteins placed by automatic annotation (unreviewed entries).

Sub-pathway: 2-oxobutanoate from L-threonine
Step 1 of 1: threonine ammonia-lyase (EC 4.3.1.19). Genes: ilvA (AT959_17250, A0A133XFE7)
  L-threonine = 2-oxobutanoate + NH4(+) [RHEA:22108]

Sub-pathway: L-isoleucine from 2-oxobutanoate
Step 1 of 4: acetolactate synthase (EC 2.2.1.6). Genes: AT959_03840 (A0A133XMM0), AT959_03845 (A0A133XMN5), AT959_00605 (A0A133XP76), AT959_00600 (A0A133XPB5)
  2 pyruvate + H(+) = (2S)-2-acetolactate + CO2 [RHEA:25249]
Step 2 of 4: ketol-acid reductoisomerase (NADP(+)) (EC 1.1.1.86); ketol-acid reductoisomerase [NAD(P)(+)] (EC 1.1.1.383). Genes: ilvC (AT959_03835, A0A133XMP3)
  (2R)-2,3-dihydroxy-3-methylbutanoate + NADP(+) = (2S)-2-acetolactate + NADPH + H(+) [RHEA:22068]
  (2R,3R)-2,3-dihydroxy-3-methylpentanoate + NADP(+) = (S)-2-ethyl-2-hydroxy-3-oxobutanoate + NADPH + H(+) [RHEA:13493]
Step 3 of 4: dihydroxy-acid dehydratase (EC 4.2.1.9). Genes: ilvD (AT959_10355, A0A133XK01)
  (2R)-2,3-dihydroxy-3-methylbutanoate = 3-methyl-2-oxobutanoate + H2O [RHEA:24809]
  (2R,3R)-2,3-dihydroxy-3-methylpentanoate = (S)-3-methyl-2-oxopentanoate + H2O [RHEA:27694]
Step 4 of 4: branched-chain-amino-acid transaminase (EC 2.6.1.42). Genes: ilvE (AT959_13710, A0A133XHH5)
  L-leucine + 2-oxoglutarate = 4-methyl-2-oxopentanoate + L-glutamate [RHEA:18321]
  L-valine + 2-oxoglutarate = 3-methyl-2-oxobutanoate + L-glutamate [RHEA:24813]
  L-isoleucine + 2-oxoglutarate = (S)-3-methyl-2-oxopentanoate + L-glutamate [RHEA:24801]

Pathway: L-isoleucine biosynthesis (amino-acid biosynthesis) in Dechloromonas denitrificans.
